Siroheme biosynthesis in Polynucleobacter victoriensis

Class: Porphyrin-containing compound metabolism. Proteins placed by automatic annotation (unreviewed entries).

Other members. Genes: SAMN06295916_0280 (A0A212T362)
